# GARIN1A
Organism: Homo sapiens
Evidence: text mining, prediction, high-throughput screens or automatic expansion of pathway diagrams; not curated as such by hand
Identifier: Q6NXP2
Protein name: Golgi-associated RAB2 interactor protein 1A

Text-mined or predicted regulation:
1. Transcription factors without a cited paper, each regulates transcription of GARIN1A: CTCF, E2F1, GATA2, GATA3 [PAZAR, DoRothEA confidence D]